L-phenylalanine biosynthesis in Nanchangia anserum

Class: Amino-acid biosynthesis. Proteins placed by automatic annotation (unreviewed entries).

Sub-pathway: phenylpyruvate from prephenate
Step 1 of 1: prephenate dehydratase (EC 4.2.1.51). Genes: pheA (H8R10_03460, A0A8I0KVT7)
  prephenate + H(+) = 3-phenylpyruvate + CO2 + H2O [RHEA:21648]
